Glycogen biosynthesis in Rhodopila globiformis

Class: Glycan biosynthesis. Proteins placed by automatic annotation (unreviewed entries).

Member: glucose-1-phosphate adenylyltransferase (EC 2.7.7.27). Genes: glgC (CCS01_23185, A0A2S6N2N8)
  alpha-D-glucose 1-phosphate + ATP + H(+) = ADP-alpha-D-glucose + diphosphate [RHEA:12120]
Member: starch synthase (EC 2.4.1.21). Genes: glgA (CCS01_25020, A0A2S6N0V3), glgA (CCS01_23190, A0A2S6N2N5)
  [(1->4)-alpha-D-glucosyl](n) + ADP-alpha-D-glucose = [(1->4)-alpha-D-glucosyl](n+1) + ADP + H(+) [RHEA:18189]
Other members. Genes: glgB (CCS01_19770, A0A2S6N6A2)
